Organism: Photorhabdus temperata J3. Proteins placed by automatic annotation (unreviewed entries).

Sub-pathway: glycolate from 2-phosphoglycolate
Step 1 of 1: phosphoglycolate phosphatase (EC 3.1.3.18). Genes: O185_04955 (U7R4H5)
  2-phosphoglycolate + H2O = glycolate + phosphate [RHEA:14369]

Pathway: glycolate biosynthesis (organic acid metabolism) in Photorhabdus temperata J3.
